AGORA2 Clostridium saudiense JCC: CoA synthesis
Organism: Clostridium saudiense JCC
10 reactions and 8 genes.

1. acyl-carrier protein synthase (ACPS1), EC 2.7.8.7
   apoprotein + CoA => acyl carrier protein + H+ + adenosine 3,5-bismonophosphate(4-)  (cytosol)
   Genes: Clostridium_saudiense_JCC.RAST.CDS.3090

2. 3-methyl-2-oxobutanoate hydroxymethyltransferase (MOHMT), EC 2.1.2.11
   3-methyl-2-oxobutanoate + H2O + 5,10-Methylenetetrahydrofolate => 2-Dehydropantoate + 5,6,7,8-Tetrahydrofolate  (cytosol)
   Genes: Clostridium_saudiense_JCC.RAST.CDS.3383

3. 2 dehydropantoate 2 reductase (DPRr), EC 1.1.1.169
   2-Dehydropantoate + H+ + NADPH <=> NADP+ + (R)-Pantoate  (cytosol)
   Genes: Clostridium_saudiense_JCC.RAST.CDS.2613

4. pantothenate synthase (PANTS), EC 6.3.2.1
   beta-alanine + ATP + (R)-Pantoate => AMP + H+ + (R)-Pantothenate + Diphosphate  (cytosol)
   Genes: Clostridium_saudiense_JCC.RAST.CDS.3382

5. Pantothenate Kinase (PNTK), EC 2.7.1.33
   ATP + (R)-Pantothenate => D-4-Phosphopantothenate + ADP + H+  (cytosol)
   Genes: Clostridium_saudiense_JCC.RAST.CDS.3253

6. Phosphopantothenate-Cysteine Ligase (PPNCL3), EC 6.3.2.-, 6.3.2.5
   D-4-Phosphopantothenate + ATP + L-cysteine => N-((R)-4-Phosphopantothenoyl)-L-cysteine + AMP + H+ + Diphosphate  (cytosol)
   Genes: Clostridium_saudiense_JCC.RAST.CDS.1343

7. Phosphopantothenoylcysteine Decarboxylase (PPCDC), EC 4.1.1.36
   N-((R)-4-Phosphopantothenoyl)-L-cysteine + H+ => CO2 + Pantetheine 4-phosphate  (cytosol)
   Genes: Clostridium_saudiense_JCC.RAST.CDS.1343 and Clostridium_saudiense_JCC.RAST.CDS.1343

8. Phosphopantetheine Adenylyltransferase (Ec 2.7.7.3) (PTPAT)
   ATP + H+ + Pantetheine 4-phosphate => Dephospho-CoA + Diphosphate  (cytosol)
   Genes: Clostridium_saudiense_JCC.RAST.CDS.1326

9. Dephospho Coenzyme A Kinase (DPCOAK), EC 2.7.1.24
   ATP + Dephospho-CoA => ADP + CoA + H+  (cytosol)
   Genes: Clostridium_saudiense_JCC.RAST.CDS.974

10. (R)-4-Phosphopantothenate:L-Cysteine Ligase Ec:6.3.2.5 (r0671)
   D-4-Phosphopantothenate + CTP + L-cysteine => N-((R)-4-Phosphopantothenoyl)-L-cysteine + CMP + H+ + Diphosphate  (cytosol)
   Genes: Clostridium_saudiense_JCC.RAST.CDS.1343